Molybdopterin biosynthesis in Knoellia sinensis KCTC 19936

Class: Cofactor biosynthesis. Proteins placed by automatic annotation (unreviewed entries).

Member: molybdopterin molybdotransferase (EC 2.10.1.1). Genes: N802_09615 (A0A0A0J242)
  adenylyl-molybdopterin + molybdate = Mo-molybdopterin + AMP + H(+) [RHEA:35047]
Member: GTP 3',8-cyclase (EC 4.1.99.22). Genes: moaA (N802_17520, A0A0A0J5X6)
  GTP + AH2 + S-adenosyl-L-methionine = (8S)-3',8-cyclo-7,8-dihydroguanosine 5'-triphosphate + 5'-deoxyadenosine + L-methionine + A + H(+) [RHEA:49576]
Member: cyclic pyranopterin monophosphate synthase (EC 4.6.1.17). Genes: N802_09610 (A0A0A0J3K7)
  (8S)-3',8-cyclo-7,8-dihydroguanosine 5'-triphosphate = cyclic pyranopterin phosphate + diphosphate [RHEA:49580]
Other members. Genes: N802_09605 (A0A0A0IYE1)
